Chorismate biosynthesis in Cohnella zeiphila

Class: Metabolic intermediate biosynthesis. Proteins placed by automatic annotation (unreviewed entries).

Sub-pathway: chorismate from D-erythrose 4-phosphate and phosphoenolpyruvate
Step 2 of 7: 3-dehydroquinate synthase (EC 4.2.3.4). Genes: aroB (H7C18_33050, A0A7X0SVN8)
  7-phospho-2-dehydro-3-deoxy-D-arabino-heptonate = 3-dehydroquinate + phosphate [RHEA:21968]
Step 3 of 7: 3-dehydroquinate dehydratase (EC 4.2.1.10). Genes: aroQ (H7C18_06465, A0A7X0SIF2)
  3-dehydroquinate = 3-dehydroshikimate + H2O [RHEA:21096]
Step 4 of 7: shikimate dehydrogenase (NADP(+)) (EC 1.1.1.25). Genes: aroE (H7C18_02560, A0A7X0SH66)
  shikimate + NADP(+) = 3-dehydroshikimate + NADPH + H(+) [RHEA:17737]
Step 5 of 7: shikimate kinase (EC 2.7.1.71). Genes: aroK (H7C18_05065, A0A7X0SHX0)
  shikimate + ATP = 3-phosphoshikimate + ADP + H(+) [RHEA:13121]
Step 6 of 7: 3-phosphoshikimate 1-carboxyvinyltransferase (EC 2.5.1.19). Genes: aroA (H7C18_05055, A0A7X0SK99)
  3-phosphoshikimate + phosphoenolpyruvate = 5-O-(1-carboxyvinyl)-3-phosphoshikimate + phosphate [RHEA:21256]
Step 7 of 7: chorismate synthase (EC 4.2.3.5). Genes: aroC (H7C18_33055, A0A7X0STC7)
  5-O-(1-carboxyvinyl)-3-phosphoshikimate = chorismate + phosphate [RHEA:21020]
